Organism: Paracoccus liaowanqingii. Proteins placed by automatic annotation (unreviewed entries).

Sub-pathway: FMN from riboflavin (ATP route)
Step 1 of 1: riboflavin kinase (EC 2.7.1.26); FAD synthase (EC 2.7.7.2). Genes: E4L95_15685 (A0A4Z1C0X5)
  riboflavin + ATP = FMN + ADP + H(+) [RHEA:14357]
  FMN + ATP + H(+) = FAD + diphosphate [RHEA:17237]

Pathway: FMN biosynthesis (cofactor biosynthesis) in Paracoccus liaowanqingii.
